Organism: Vespula vulgaris. Proteins placed by automatic annotation (unreviewed entries).

Member: non-specific serine/threonine protein kinase (EC 2.7.11.1). Genes: HZH66_007193 (A0A834K2Z3)
  L-threonyl-[protein] + ATP = O-phospho-L-threonyl-[protein] + ADP + H(+) [RHEA:46608]
  L-seryl-[protein] + ATP = O-phospho-L-seryl-[protein] + ADP + H(+) [RHEA:17989]
Other members. Genes: HZH66_015083 (A0A834IYD7), HZH66_011889 (A0A834JDS9), HZH66_010800 (A0A834JG52), HZH66_010798 (A0A834JI31), HZH66_010213 (A0A834JIH0), HZH66_009842 (A0A834JQ99), HZH66_008618 (A0A834JRH9), HZH66_007103 (A0A834K2U2), HZH66_006954 (A0A834K449), HZH66_004708 (A0A834K972), HZH66_006165 (A0A834KBR0), HZH66_005166 (A0A834KDM5), HZH66_002741 (A0A834KHR7), HZH66_003175 (A0A834KL29), HZH66_003177 (A0A834KL40), HZH66_000340 (A0A834KNX4), HZH66_001538 (A0A834KTK3), HZH66_000960 (A0A834KVJ6), HZH66_001590 (A0A834KWW9), HZH66_015377 (A0A834MMF6), HZH66_015269 (A0A834MMV7), HZH66_012992 (A0A834MSF8), HZH66_010451 (A0A834MZC5), HZH66_009165 (A0A834N1W1), HZH66_008432 (A0A834N2H1), HZH66_008686 (A0A834N3G0), HZH66_007059 (A0A834N4Q8), HZH66_005477 (A0A834NAH2), HZH66_005169 (A0A834NB76), HZH66_005170 (A0A834NCY6), HZH66_002872 (A0A834NGN0), HZH66_002841 (A0A834NHR5), HZH66_000708 (A0A834NJL5), HZH66_000531 (A0A834NJU4), HZH66_000963 (A0A834NJU5)

Pathway: protein ubiquitination (protein modification) in Vespula vulgaris.
